Lipoprotein biosynthesis (signal peptide cleavage) in Croceivirga radicis

Class: Protein modification. Proteins placed by automatic annotation (unreviewed entries).

Other members. Genes: lspA (BUL40_05750, A0A1V6LTI6), lspA (BUL40_02275, A0A1V6LW37)
